Phenylalanine, tyrosine and tryptophan biosynthesis - Cytobacillus pseudoceanisediminis
KEGG pathway cpss00400
Organism: Cytobacillus pseudoceanisediminis (Prokaryotes > Bacteria > Bacilli > Cytobacillus)
Derived from the reference map by orthology, which does not show that the pathway is active here.
Only part of this genome's gene assignments is listed here.
Class: Metabolism > Amino acid metabolism

## Shikimate pathway, phosphoenolpyruvate + erythrose-4P => chorismate (module M00022, partly present)
1) Phosphoenolpyruvate + D-Erythrose 4-phosphate => 2-Dehydro-3-deoxy-D-arabino-heptonate 7-phosphate. Reaction R01826.
2) 2-Dehydro-3-deoxy-D-arabino-heptonate 7-phosphate => 3-Dehydroquinate. 2-Dehydro-3-deoxy-D-arabino-heptonate 7-phosphate <=> 3-Dehydroquinate + Orthophosphate (R03083, EC 4.2.3.4). Catalysed by 3-dehydroquinate synthase: aroB (M5V91_01500).
3) 3-Dehydroquinate <=> 3-Dehydroshikimate. 3-Dehydroquinate <=> 3-Dehydroshikimate + H2O (R03084, EC 4.2.1.10). Catalysed by 3-dehydroquinate dehydratase II: aroQ (M5V91_00655).
4) 3-Dehydroshikimate <=> Shikimate. Shikimate + NADP+ <=> 3-Dehydroshikimate + NADPH + H+ (R02413, EC 1.1.1.25). Catalysed by shikimate dehydrogenase: aroE (M5V91_00015).
5) Shikimate => Shikimate 3-phosphate. Reaction R02412.
6) Shikimate 3-phosphate <=> 5-O-(1-Carboxyvinyl)-3-phosphoshikimate. Phosphoenolpyruvate + Shikimate 3-phosphate <=> Orthophosphate + 5-O-(1-Carboxyvinyl)-3-phosphoshikimate (R03460, EC 2.5.1.19). Catalysed by 3-phosphoshikimate 1-carboxyvinyltransferase: aroA (M5V91_01520).
7) 5-O-(1-Carboxyvinyl)-3-phosphoshikimate => Chorismate. 5-O-(1-Carboxyvinyl)-3-phosphoshikimate <=> Chorismate + Orthophosphate (R01714, EC 4.2.3.5). Catalysed by chorismate synthase: aroC (M5V91_01495).

## Phenylalanine biosynthesis, chorismate => phenylpyruvate => phenylalanine (module M00024, partly present)
1) Chorismate <=> Prephenate (R01715, EC 5.4.99.5). Catalysed by chorismate mutase: aroH (M5V91_01505).
2) Prephenate => Phenylpyruvate. Prephenate <=> Phenylpyruvate + H2O + CO2 (R01373, EC 4.2.1.51). Catalysed by prephenate dehydratase: pheA (M5V91_27725).
3) Phenylpyruvate <=> L-Phenylalanine. L-Phenylalanine + 2-Oxoglutarate <=> Phenylpyruvate + L-Glutamate (R00694, EC 2.6.1.9). Catalysed by histidinol-phosphate aminotransferase: hisC (M5V91_01510), hisC (M5V91_09295).

## Further reactions
- Chorismate => Anthranilate. Chorismate + Ammonia <=> Anthranilate + Pyruvate + H2O (R00985, EC 4.1.3.27). Catalysed by anthranilate synthase component II: M5V91_02835.
- Chorismate => Anthranilate. Chorismate + L-Glutamine <=> Anthranilate + Pyruvate + L-Glutamate (R00986, EC 4.1.3.27). Catalysed by anthranilate synthase component II: M5V91_02835.
- Anthranilate <=> N-(5-Phospho-D-ribosyl)anthranilate. N-(5-Phospho-D-ribosyl)anthranilate + Diphosphate <=> Anthranilate + 5-Phospho-alpha-D-ribose 1-diphosphate (R01073, EC 2.4.2.18). Catalysed by anthranilate phosphoribosyltransferase: trpD (M5V91_02840).
- 1-(2-Carboxyphenylamino)-1-deoxy-D-ribulose 5-phosphate <=> Indoleglycerol phosphate. 1-(2-Carboxyphenylamino)-1-deoxy-D-ribulose 5-phosphate <=> Indoleglycerol phosphate + CO2 + H2O (R03508, EC 4.1.1.48). Catalysed by indole-3-glycerol phosphate synthase: trpC (M5V91_02845).
- Indoleglycerol phosphate <=> L-Tryptophan. L-Serine + Indoleglycerol phosphate <=> L-Tryptophan + D-Glyceraldehyde 3-phosphate + H2O (R02722, EC 4.2.1.20). Catalysed by tryptophan synthase alpha chain: trpA (M5V91_02860); tryptophan synthase beta chain: trpB (M5V91_02855).
- 3-(4-Hydroxyphenyl)pyruvate <=> L-Tyrosine. L-Tyrosine + 2-Oxoglutarate <=> 3-(4-Hydroxyphenyl)pyruvate + L-Glutamate (R00734, EC 2.6.1.9). Catalysed by histidinol-phosphate aminotransferase: hisC.
- L-Arogenate => L-Phenylalanine. L-Arogenate <=> L-Phenylalanine + H2O + CO2 (R00691, EC 4.2.1.51). Catalysed by prephenate dehydratase: pheA.
- Indoleglycerol phosphate <=> Indole. Indoleglycerol phosphate <=> Indole + D-Glyceraldehyde 3-phosphate (R02340, EC 4.2.1.20). Catalysed by tryptophan synthase alpha chain: trpA; tryptophan synthase beta chain: trpB.
- Indole => L-Tryptophan. L-Serine + Indole <=> L-Tryptophan + H2O (R00674, EC 4.2.1.20). Catalysed by tryptophan synthase alpha chain: trpA; tryptophan synthase beta chain: trpB.
- L-Phenylalanine => Phenylpyruvate. L-Phenylalanine + H2O + Oxygen <=> Phenylpyruvate + Ammonia + Hydrogen peroxide (R00689, EC 1.4.3.2). Catalysed by L-amino-acid oxidase: M5V91_04540.
- L-Tyrosine => 3-(4-Hydroxyphenyl)pyruvate. L-Tyrosine + H2O + Oxygen <=> 3-(4-Hydroxyphenyl)pyruvate + Ammonia + Hydrogen peroxide (R00729, EC 1.4.3.2). Catalysed by L-amino-acid oxidase: M5V91_04540.
